Organism: Serinicoccus hydrothermalis. Proteins placed by automatic annotation (unreviewed entries).

Member: glucuronate isomerase (EC 5.3.1.12). Genes: SGUI_3208 (A0A1B1NGQ3)
  D-glucuronate = D-fructuronate [RHEA:13049]

Pathway: pentose and glucuronate interconversion (carbohydrate metabolism) in Serinicoccus hydrothermalis.
